Organism: Ceratophyllum demersum
Source: MapMan bin assignment (PLAZA 5.0)

Genes assigned to this bin (1):
- CDE04G2354

MapMan bin: Photosynthesis > photophosphorylation > photosystem II > assembly > HCF244-OHP assembly factor complex > component OHP2
Identifier: 1.1.1.3.7.3
Parent bin: Photosynthesis > photophosphorylation > photosystem II > assembly > HCF244-OHP assembly factor complex
